Pathway: Lysine degradation - Zophobihabitans entericus
KEGG pathway orb00310
Organism: Zophobihabitans entericus (Prokaryotes > Bacteria > other Gammaproteobacteria > Zophobihabitans)
Derived from the reference map by orthology, which does not show that the pathway is active here.
Class: Metabolism > Amino acid metabolism

[Reactions]
* Acetoacetyl-CoA => Acetyl-CoA. 2 Acetyl-CoA <=> CoA + Acetoacetyl-CoA (R00238, EC 2.3.1.9). Catalysed by acetyl-CoA C-acetyltransferase: IPMB12_10325.
* L-Lysine <=> D-Lysine (R00460, EC 5.1.1.10). Catalysed by amino-acid racemase: IPMB12_08980.
* Enzyme N6-(dihydrolipoyl)lysine => Enzyme N6-(lipoyl)lysine. Enzyme N6-(dihydrolipoyl)lysine + NAD+ <=> Enzyme N6-(lipoyl)lysine + NADH + H+ (R07618, EC 1.8.1.4). Catalysed by dihydrolipoyl dehydrogenase: lpdA (IPMB12_02075), lpdA (IPMB12_08785).
* (S)-5-Amino-3-oxohexanoic acid => Acetoacetate + L-3-Aminobutyryl-CoA. (S)-5-Amino-3-oxohexanoic acid + Acetyl-CoA <=> L-3-Aminobutyryl-CoA + Acetoacetate (R10564, EC 2.3.1.247). Catalysed by 3-keto-5-aminohexanoate cleavage enzyme: IPMB12_10055.
* Acetoacetate + Butanoyl-CoA => Acetoacetyl-CoA. Butanoyl-CoA + Acetoacetate <=> Butanoic acid + Acetoacetyl-CoA (R01365, EC 2.8.3.9). Catalysed by acetate CoA/acetoacetate CoA-transferase alpha subunit: IPMB12_10330; acetate CoA/acetoacetate CoA-transferase beta subunit: IPMB12_10335.
* 4-Trimethylammoniobutanal => 4-Trimethylammoniobutanoate. 4-Trimethylammoniobutanal + NAD+ + H2O <=> 4-Trimethylammoniobutanoate + NADH + H+ (R03283, EC 1.2.1.3). Catalysed by aldehyde dehydrogenase (NAD+): IPMB12_00365.
